A KEGG organism pathway
Organism: Dietzia lutea (Prokaryotes > Bacteria > Actinomycetota > Dietzia)
The steps and any description are KEGG's general ones. This genome's genes are matched to them by orthology.

## Reactions
- Benzoyl phosphate => Benzoate. Benzoyl phosphate + H2O <=> Benzoate + Orthophosphate (R01421, EC 3.6.1.7). Catalysed by acylphosphatase: A6035_08975.
- Crotonoyl-CoA => (S)-3-Hydroxybutanoyl-CoA. (S)-3-Hydroxybutanoyl-CoA <=> Crotonoyl-CoA + H2O (R03026, EC 4.2.1.17). Catalysed by enoyl-CoA hydratase: A6035_04015.
- Thiobenzamide => Thiobenzamide S-oxide. Thiobenzamide + Oxygen + NADPH + H+ <=> Thiobenzamide S-oxide + NADP+ + H2O (R07836, EC 1.14.13.-). Catalysed by monooxygenase: A6035_16150.
- Thiobenzamide S-oxide => Thiobenzamide S,S-dioxide. Thiobenzamide S-oxide + NADPH + H+ + Oxygen <=> Thiobenzamide S,S-dioxide + NADP+ + H2O (R07837, EC 1.14.13.-). Catalysed by monooxygenase: A6035_16150.
- Benzamide => Benzoate. Benzamide + H2O <=> Benzoate + Ammonia (R05590, EC 3.5.1.4). Catalysed by amidase: A6035_03035, A6035_07595, A6035_11015, A6035_12460, A6035_13045, A6035_17230.
- o-Methoxyphenol => Catechol. o-Methoxyphenol + [Reduced NADPH---hemoprotein reductase] + Oxygen <=> Catechol + [Oxidized NADPH---hemoprotein reductase] + Formaldehyde + H2O (R12301, EC 1.14.14.-). Catalysed by aromatic O-demethylase, cytochrome P450 subunit: A6035_15845; aromatic O-demethylase, reductase subunit: A6035_15840.

Name of this pathway: Aminobenzoate degradation - Dietzia lutea
KEGG pathway dlu00627
Class: Metabolism > Xenobiotics biodegradation and metabolism
